A KEGG organism pathway
Organism: Neisseria elongata (Prokaryotes > Bacteria > Betaproteobacteria > Neisseria)
Genes are placed on KEGG's reference pathway by orthology. The organism may not use every step.

Reaction sequence 1:
Step 1: D-Glucose 1-phosphate => dTDP-glucose. dTTP + D-Glucose 1-phosphate <=> Diphosphate + dTDP-glucose (R02328, EC 2.7.7.24). Catalysed by glucose-1-phosphate thymidylyltransferase: NELON_09295.
Step 2: dTDP-glucose => dTDP-4-oxo-6-deoxy-D-glucose. dTDP-glucose <=> dTDP-4-oxo-6-deoxy-D-glucose + H2O (R06513, EC 4.2.1.46). Catalysed by dTDP-glucose 4,6-dehydratase: NELON_09300.
Step 3: dTDP-4-oxo-6-deoxy-D-glucose <=> dTDP-4-dehydro-beta-L-rhamnose (R06514, EC 5.1.3.13). Catalysed by dTDP-4-dehydrorhamnose 3,5-epimerase: NELON_09290.
Step 4: dTDP-4-dehydro-beta-L-rhamnose => dTDP-L-rhamnose. dTDP-L-rhamnose + NADP+ <=> dTDP-4-dehydro-beta-L-rhamnose + NADPH + H+ (R02777, EC 1.1.1.133). Catalysed by dTDP-4-dehydrorhamnose reductase: NELON_04680, NELON_09445.

Reaction sequence 2 (genes listed for only part of it):
Step 1: UDP-N-acetyl-alpha-D-glucosamine => UDP-N-acetyl-2-amino-2-deoxy-D-glucuronate. UDP-N-acetyl-alpha-D-glucosamine + 2 NAD+ + H2O <=> UDP-N-acetyl-2-amino-2-deoxy-D-glucuronate + 2 NADH + 2 H+ (R00421, EC 1.1.1.136). Catalysed by UDP-N-acetyl-D-glucosamine dehydrogenase: NELON_10580.
Step 2: UDP-N-acetyl-2-amino-2-deoxy-D-glucuronate => UDP-2-acetamido-2-deoxy-alpha-D-ribo-hex-3-uluronate. UDP-N-acetyl-2-amino-2-deoxy-D-glucuronate + NAD+ <=> UDP-2-acetamido-2-deoxy-alpha-D-ribo-hex-3-uluronate + NADH + H+ (R10140, EC 1.1.1.335). Catalysed by UDP-N-acetyl-2-amino-2-deoxyglucuronate dehydrogenase: NELON_10585.
Step 3: UDP-2-acetamido-2-deoxy-alpha-D-ribo-hex-3-uluronate => UDP-2-acetamido-3-amino-2,3-dideoxy-alpha-D-glucuronate. UDP-2-acetamido-2-deoxy-alpha-D-ribo-hex-3-uluronate + L-Glutamate <=> UDP-2-acetamido-3-amino-2,3-dideoxy-alpha-D-glucuronate + 2-Oxoglutarate (R10141, EC 2.6.1.98). Catalysed by UDP-2-acetamido-2-deoxy-ribo-hexuluronate aminotransferase: NELON_05890.
Step 4: UDP-2-acetamido-3-amino-2,3-dideoxy-alpha-D-glucuronate => UDP-2,3-diacetamido-2,3-dideoxy-alpha-D-glucuronate. Acetyl-CoA + UDP-2-acetamido-3-amino-2,3-dideoxy-alpha-D-glucuronate <=> CoA + UDP-2,3-diacetamido-2,3-dideoxy-alpha-D-glucuronate (R10100, EC 2.3.1.201). Catalysed by UDP-2-acetamido-3-amino-2,3-dideoxy-glucuronate N-acetyltransferase: NELON_05885.
Step 5: UDP-2,3-diacetamido-2,3-dideoxy-alpha-D-glucuronate => UDP-2,3-diacetamido-2,3-dideoxy-alpha-D-mannuronate. Reaction R09600. No gene is listed for this step.

Further reactions:
- UDP-N-acetyl-alpha-D-glucosamine => UDP-2-acetamido-4-dehydro-2,6-dideoxyglucose. UDP-N-acetyl-alpha-D-glucosamine <=> UDP-2-acetamido-4-dehydro-2,6-dideoxyglucose + H2O (R10266, EC 4.2.1.135). Catalysed by UDP-N-acetylglucosamine 4,6-dehydratase: NELON_02985.
- CDP-4-dehydro-6-deoxy-D-glucose => CDP-4-dehydro-3,6-dideoxy-D-glucose. CDP-4-dehydro-3,6-dideoxy-D-glucose + NAD+ + H2O <=> CDP-4-dehydro-6-deoxy-D-glucose + NADH + H+ (R03391, EC 1.17.1.1). Catalysed by CDP-4-dehydro-6-deoxyglucose reductase, E3: NELON_04145.
- CDP-4-dehydro-6-deoxy-D-glucose => CDP-4-dehydro-3,6-dideoxy-D-glucose. CDP-4-dehydro-3,6-dideoxy-D-glucose + NADP+ + H2O <=> CDP-4-dehydro-6-deoxy-D-glucose + NADPH + H+ (R03392, EC 1.17.1.1). Catalysed by CDP-4-dehydro-6-deoxyglucose reductase, E3: NELON_04145.
- D-Glucose 1-phosphate <=> UDP-glucose. UTP + D-Glucose 1-phosphate <=> Diphosphate + UDP-glucose (R00289, EC 2.7.7.9). Catalysed by UTP--glucose-1-phosphate uridylyltransferase: NELON_09335.
- N-Acetyl-alpha-D-glucosamine 1-phosphate => UDP-N-acetyl-alpha-D-glucosamine. UTP + N-Acetyl-alpha-D-glucosamine 1-phosphate <=> Diphosphate + UDP-N-acetyl-alpha-D-glucosamine (R00416, EC 2.7.7.23). Catalysed by bifunctional UDP-N-acetylglucosamine pyrophosphorylase / glucosamine-1-phosphate N-acetyltransferase: glmU (NELON_02390).

Other genes on the map:
- NELON_10720: UDP-glucose 4-epimerase [K01784; EC 5.1.3.2]

Compounds on the reference map, across all species:
UDP-glucose; UDP-N-acetyl-alpha-D-glucosamine; UDP-alpha-D-galactose; D-Fructose 6-phosphate; GDP-mannose; D-Glucose 1-phosphate; CMP-N-acetylneuraminate; UDP-glucuronate; UDP-N-acetyl-D-galactosamine; N-Acetylneuraminate; D-Mannose 6-phosphate; GDP-L-fucose; CDP-glucose; UDP-D-galacturonate; D-Mannose 1-phosphate; N-Acetyl-D-mannosamine; dTDP-4-dehydro-beta-L-rhamnose; dTDP-glucose; UDP-N-acetyl-D-mannosamine; CDP-4-dehydro-6-deoxy-D-glucose; GDP-4-dehydro-6-deoxy-D-mannose; CDP-abequose; UDP-L-iduronate; GDP-6-deoxy-D-talose; GDP-6-deoxy-D-mannose; dTDP-6-deoxy-beta-L-talose; dTDP-L-rhamnose; CDP-3,6-dideoxy-D-glucose; CDP-3,6-dideoxy-D-mannose; UDP-alpha-D-galactofuranose; dTDP-4-amino-4,6-dideoxy-D-glucose; CDP-4-dehydro-3,6-dideoxy-D-glucose; dTDP-4-amino-4,6-dideoxy-D-galactose; N-Acetyl-alpha-D-glucosamine 1-phosphate; UDP-N-acetyl-2-amino-2-deoxy-D-glucuronate; UDP-2-acetamido-4-dehydro-2,6-dideoxyglucose; UDP-2-acetamido-4-amino-2,4,6-trideoxy-alpha-D-glucose; dTDP-4-acetamido-4,6-dideoxy-D-glucose; UDP-N-acetyl-D-mannosaminouronate; dTDP-D-fucose; dTDP-4-oxo-6-deoxy-D-glucose; dTDP-3-oxo-6-deoxy-D-glucose; dTDP-3-amino-3,6-dideoxy-D-glucose; UDP-N-acetyl-D-galactosaminuronic acid; CDP-4-dehydro-3,6-dideoxy-D-glucose epimer; CDP-ascarylose; UDP-2,3-diacetamido-2,3-dideoxy-alpha-D-glucuronate; UDP-2,3-diacetamido-2,3-dideoxy-alpha-D-mannuronate; UDP-2-acetamido-2,6-dideoxy-beta-L-arabino-hexos-4-ulose; dTDP-3-amino-3,6-dideoxy-alpha-D-galactopyranose; dTDP-3-dehydro-6-deoxy-alpha-D-galactopyranose; UDP-4-amino-4,6-dideoxy-N-acetyl-beta-L-altrosamine; UDP-2,4-bis(acetamido)-2,4,6-trideoxy-beta-L-altropyranose; 2,4-Bis(acetamido)-2,4,6-trideoxy-beta-L-altropyranose; Pseudaminic acid; CMP-pseudaminic acid; dTDP-3-acetamido-3,6-dideoxy-alpha-D-galactopyranose; UDP-2-acetamido-3-amino-2,3-dideoxy-alpha-D-glucuronate; UDP-2-acetamido-2-deoxy-alpha-D-ribo-hex-3-uluronate; dTDP-4-acetamido-4,6-dideoxy-alpha-D-galactose; GDP-4-dehydro-3,6-dideoxy-alpha-D-mannose; GDP-beta-L-colitose; GDP-4-amino-4,6-dideoxy-alpha-D-mannose; GDP-4-acetamido-4,6-dideoxy-alpha-D-mannose; dTDP-alpha-D-fucofuranose; UDP-2-acetamido-2,6-dideoxy-beta-L-talose; UDP-2-acetamido-2,6-dideoxy-beta-L-lyxo-4-hexulose; UDP-N-acetyl-beta-L-fucosamine; UDP-2-acetamido-2-deoxy-alpha-D-galacturonamide; UDP-2,3-dideoxy-2-acetamido-3-acetamidino-alpha-D-mannuronic acid; UDP-2-acetamido-4-(D-alanylamino)-2,4,6-trideoxy-alpha-D-glucopyranose; UDP-2-acetamido-4-(D-alanylamino)-2,4,6-trideoxy-alpha-D-mannopyranose; 2-Acetamido-4-(D-alanylamino)-2,4,6-trideoxy-D-mannopyranose; 5-N-Acetyl-7-N-(D-alanyl)-legionaminic acid; CMP-5-N-acetyl-7-N-(D-alanyl)-legionaminic acid; UDP-2,4-diacetamido-2,4,6-trideoxy-beta-L-idose; UDP-2,4-diacetamido-2,4,6-trideoxy-beta-L-gulose; 2,4-Diacetamido-2,4,6-trideoxy-beta-L-gulose; 5,7-Diacetamido-3,5,7,9-tetradeoxy-L-glycero-D-galacto-non-2-ulosonic acid; CMP-5,7-diacetamido-3,5,7,9-tetradeoxy-L-glycero-D-galacto-non-2-ulosonic acid; dTDP-3-acetamido-3,6-dideoxy-alpha-D-glucose; UDP-2-acetamido-2,6-dideoxy-beta-L-mannose; UDP-2-acetamido-2,6-dideoxy-beta-L-glucose; UDP-2-acetamido-2,6-dideoxy-alpha-D-galactose; UDP-2-acetamido-2,6-dideoxy-alpha-D-glucose; UDP-2,6-dideoxy-2-acetamidino-beta-L-galactose; UDP-4-amino-4,6-dideoxy-N-acetyl-beta-L-idosamine; GDP-N-formyl-alpha-D-perosamine; UDP-2-acetamido-4-amino-2,4,6-trideoxy-D-galactose; UDP-2-acetamido-2-deoxy-L-altruronic acid

Name of this pathway: O-Antigen nucleotide sugar biosynthesis - Neisseria elongata
KEGG pathway nel00541
Class: Metabolism > Glycan biosynthesis and metabolism

The O-antigen is a repetitive glycan polymer with a repeat unit of two to six sugar residues, and comprises the outermost and immunogenic domain of the lipopolysaccharide (map00540). Most of the sugar residues are derived from nucleotide sugars and the genes for their biosynthesis seem to be well conserved among Gram-negative bacterial species. They include UDP-sugars synthesized from Glc-1P via UDP-Glc or from GlcNAc-1P via UDP-GlcNAc, GDP-sugars synthesized from Fru-6P via GDP-Man, and dTDP-sugars and CDP-sugars synthesized from Glc-1P via dTDP-Glc and CDP-Glc, respectively. CMP-sugars are also synthesized from UDP-GlcNAc. The O-antigen nucleotide sugar biosynthesis genes often form gene clusters with glycosyltransferase genes and other processing genes such as for translocation and polymerization.

Modules complete in this genome:
- CMP-KDO biosynthesis, ribulose-5P => CMP-KDO (M00063)
- dTDP-L-Rha biosynthesis, Glc-1P => dTDP-L-Rha (M00793)

Related pathways:
- Amino sugar and nucleotide sugar metabolism
